Organism: Neohortaea acidophila. Proteins placed by automatic annotation (unreviewed entries).

Member. Genes: BDY17DRAFT_304468 (A0A6A6PIU1)
  ATP + H2O = ADP + phosphate + H(+) [RHEA:13065]
Other members. Genes: MEF1 (BDY17DRAFT_308110, A0A6A6Q324)

Pathway: polypeptide chain elongation (protein biosynthesis) in Neohortaea acidophila.
